Nucleotide Salvage Pathway in Beijerinckia mobilis UQM 1969
Subsystem of EMBL GEMs Beijerinckia mobilis UQM 1969, a genome-scale metabolic model of Beijerinckia mobilis UQM 1969. It holds 55 reactions and 31 genes.
The model file names no subsystems; reactions are grouped by the subsystem or pathway that their identifiers have in BiGG, VMH, KEGG or MetaCyc, so a group may be only a fragment of its pathway.

reaction | equation | compartment | EC | gene rule | PMID
Adenylate kinase | AMP + ATP <-> 2 ADP | cytosol | 2.7.4.3 | WP_034997197.1 | -
Adentylate kinase (GTP) | AMP + GTP <-> ADP + GDP | cytosol | 2.7.4.4 | WP_034997197.1 | -
Adenosine kinase | Adenosine + ATP -> ADP + AMP + H+ | cytosol | 2.7.1.74 | WP_034994069.1 or WP_034997197.1 | -
ATP amine hydrolysis (spontaneous) | ATP + H+ + H2O -> ITP + Ammonium | cytosol | 3.5.4.18 | none (spontaneous) | -
Adentylate kinase (ITP) | AMP + ITP <-> ADP + IDP | cytosol | - | WP_034997197.1 | -
Nucleoside triphosphate pyrophosphorylase (itp) | H2O + ITP -> H+ + IMP + Diphosphate | cytosol | 3.6.1.8 | WP_051955666.1 | -
Cytidylate kinase (CMP) | ATP + CMP <-> ADP + CDP | cytosol | 2.7.4.25 | WP_034990930.1 or WP_084704840.1 | -
Nucleoside-diphosphate kinase (ATP:CDP) | ATP + CDP <-> ADP + CTP | cytosol | 2.7.4.6 | WP_034992543.1 or WP_034997197.1 | -
Nucleoside triphosphate pyrophosphorylase (ctp) | CTP + H2O -> CMP + H+ + Diphosphate | cytosol | 3.6.1.8 | WP_034993924.1 or WP_034994912.1 | -
Ribonucleoside-diphosphate reductase (CDP) | CDP + Reduced thioredoxin -> DCDP + H2O + Oxidized thioredoxin | cytosol | 1.17.4.1 | WP_034996922.1 or WP_034998689.1 | -
Cytidylate kinase (dCMP) | ATP + DCMP <-> ADP + DCDP | cytosol | 2.7.4.25 | WP_034990930.1 or WP_084704840.1 | -
Nucleoside-diphosphate kinase (ATP:dCDP) | ATP + DCDP <-> ADP + DCTP | cytosol | 2.7.4.6 | WP_034992543.1 or WP_034997197.1 | -
Nucleoside triphosphate pyrophosphorylase (dctp) | DCTP + H2O -> DCMP + H+ + Diphosphate | cytosol | 3.6.1.65 | WP_034993924.1 or WP_034994912.1 | -
Deoxycytidine deaminase | Deoxycytidine + H+ + H2O -> Deoxyuridine + Ammonium | cytosol | 3.5.4.5 | WP_034995581.1 | -
Deoxyuridine kinase (ATP:Deoxyuridine) | ATP + Deoxyuridine -> ADP + DUMP + H+ | cytosol | 2.7.1.21 | - | -
Uridylate kinase (dUMP) | ATP + DUMP <-> ADP + DUDP | cytosol | 2.7.4.9 | WP_034993483.1 or WP_084704840.1 | -
Nucleoside-diphosphate kinase (ATP:dUDP) | ATP + DUDP <-> ADP + DUTP | cytosol | 2.7.4.6 | WP_034992543.1 or WP_034997197.1 | -
DUTP diphosphatase | DUTP + H2O -> DUMP + H+ + Diphosphate | cytosol | 3.6.1.23 | WP_051955424.1 | -
Diguanylate cyclase | 2 GTP -> 2 Diphosphate + Cyclic diguanosine monophosphate | cytosol | - | WP_034994928.1 or WP_034995009.1 or WP_034995909.1 or WP_034996395.1 or WP_051955546.1 or WP_051956007.1 | -
GTP amine hydrolysis (spontaneous) | GTP + H+ + H2O -> Ammonium + XTP | cytosol | - | none (spontaneous) | -
Nucleoside triphosphate pyrophosphorylase (xtp) | H2O + XTP -> H+ + Diphosphate + Xanthosine 5'-phosphate | cytosol | 3.6.1.66 | WP_051955666.1 | -
Guanine phosphoribosyltransferase | Guanine + 5-Phospho-alpha-D-ribose 1-diphosphate -> GMP + Diphosphate | cytosol | 2.4.2.8 | WP_034990566.1 | -
Guanylate kinase (GMP:ATP) | ATP + GMP <-> ADP + GDP | cytosol | 2.7.4.8 | WP_034995268.1 | -
Linear diguanylate phosphodiesterase | H2O + 5-Phosphoguanylyl(3->5)guanosine -> 2 GMP + H+ | cytosol | - | - | -
Nucleoside-diphosphate kinase (ATP:GDP) | ATP + GDP <-> ADP + GTP | cytosol | 2.7.4.6 | WP_034992543.1 or WP_034997197.1 | -
Nucleoside-diphosphate kinase (ATP:UDP) | ATP + UDP <-> ADP + UTP | cytosol | 2.7.4.6 | WP_034992543.1 or WP_034997197.1 | -
Nucleoside triphosphate pyrophosphorylase (utp) | H2O + UTP -> H+ + Diphosphate + UMP | cytosol | 3.6.1.8 | WP_034994912.1 | -
5'-nucleotidase (UMP) | H2O + UMP -> Phosphate + Uridine | cytosol | 3.1.3.5 | WP_084704855.1 | -
UMP kinase | ATP + UMP <-> ADP + UDP | cytosol | 2.7.4.4 | WP_034990930.1 or WP_034993483.1 or WP_034993486.1 or WP_084704840.1 | -
Nicotinate-nucleotide adenylyltransferase | ATP + H+ + Nicotinate D-ribonucleotide <-> Deamino-NAD+ + Diphosphate | cytosol | 2.7.7.18 | WP_051955737.1 | -
5'-nucleotidase (CMP) | CMP + H2O -> Cytidine + Phosphate | cytosol | 3.1.3.91 | WP_084704855.1 | -
Cytidine deaminase | Cytidine + H+ + H2O -> Ammonium + Uridine | cytosol | 3.5.4.5 | WP_034995581.1 | -
Nucleoside triphosphate pyrophosphorylase (gtp) | GTP + H2O -> GMP + H+ + Diphosphate | cytosol | 3.6.1.8 | WP_034993924.1 or WP_034994912.1 | -
Nucleoside triphosphate pyrophosphorylase (atp) | ATP + H2O -> AMP + H+ + Diphosphate | cytosol | 3.6.1.8 | WP_034994912.1 | -
Purine-nucleoside phosphorylase (Adenosine) | Adenosine + Phosphate <-> Adenine + Alpha-D-Ribose 1-phosphate | cytosol | 2.4.2.1 | - | -
Adenine deaminase | Adenine + H+ + H2O -> Hypoxanthine + Ammonium | cytosol | 3.5.4.2 | - | -
Hypoxanthine dehydrogenase | H2O + Hypoxanthine + Nicotinamide adenine dinucleotide -> H+ + Nicotinamide adenine dinucleotide - reduced + Xanthine | cytosol | 1.17.1.4 | WP_034990675.1 or WP_034990899.1 or WP_034990901.1 | -
Xanthine dehydrogenase | H2O + Nicotinamide adenine dinucleotide + Xanthine -> H+ + Nicotinamide adenine dinucleotide - reduced + Urate | cytosol | 1.17.1.4 | WP_034990675.1 or WP_034990899.1 or WP_034990901.1 | -
Xanthine phosphoribosyltransferase | 5-Phospho-alpha-D-ribose 1-diphosphate + Xanthine -> Diphosphate + Xanthosine 5'-phosphate | cytosol | 2.4.2.8 | WP_034990566.1 | -
Hypoxanthine phosphoribosyltransferase (Hypoxanthine) | Hypoxanthine + 5-Phospho-alpha-D-ribose 1-diphosphate -> IMP + Diphosphate | cytosol | 2.4.2.8 | WP_034990566.1 | -
Adenine phosphoribosyltransferase | Adenine + 5-Phospho-alpha-D-ribose 1-diphosphate -> AMP + Diphosphate | cytosol | 2.4.2.8 | WP_034994217.1 | -
Ribonucleoside-diphosphate reductase (ADP) | ADP + Reduced thioredoxin -> DADP + H2O + Oxidized thioredoxin | cytosol | 1.17.4.1 | WP_034996922.1 or WP_034998689.1 | -
Deoxyadenylate kinase | ATP + DAMP <-> ADP + DADP | cytosol | 2.7.4.3 | WP_034992433.1 or WP_034997197.1 | -
Nucleoside-diphosphate kinase (ATP:dADP) | ATP + DADP <-> ADP + DATP | cytosol | 2.7.4.6 | WP_034992543.1 or WP_034997197.1 | -
Nucleoside triphosphate pyrophosphorylase (datp) | DATP + H2O -> DAMP + H+ + Diphosphate | cytosol | 3.6.1.19 | WP_034994912.1 | -
Ribonucleoside-diphosphate reductase (GDP) | GDP + Reduced thioredoxin -> DGDP + H2O + Oxidized thioredoxin | cytosol | 1.17.4.1 | WP_034996922.1 or WP_034998689.1 | -
Deoxyguanylate kinase (dGMP:ATP) | ATP + DGMP <-> ADP + DGDP | cytosol | 2.7.4.8 | WP_034995268.1 | -
Nucleoside-diphosphate kinase (ATP:dGDP) | ATP + DGDP <-> ADP + DGTP | cytosol | 2.7.4.6 | WP_034992543.1 or WP_034997197.1 | -
Nucleoside triphosphate pyrophosphorylase (dgtp) | DGTP + H2O -> DGMP + H+ + Diphosphate | cytosol | 3.6.1.19 | WP_034993924.1 or WP_034994912.1 | -
Nucleoside triphosphate tripolyhydrolase | DGTP + H2O -> Deoxyguanosine + Inorganic triphosphate | cytosol | 3.1.5.1 | WP_034997067.1 | -
Ribonucleoside-diphosphate reductase (UDP) | Reduced thioredoxin + UDP -> DUDP + H2O + Oxidized thioredoxin | cytosol | 1.17.4.1 | WP_034996922.1 or WP_034998689.1 | -
Thymidine kinase (ATP:thymidine) | ATP + Thymidine -> ADP + DTMP + H+ | cytosol | 2.7.1.21 | - | -
DTMP kinase | ATP + DTMP <-> ADP + DTDP | cytosol | 2.7.4.9 | WP_034994890.1 | -
Nucleoside-diphosphate kinase (ATP:dTDP) | ATP + DTDP <-> ADP + DTTP | cytosol | 2.7.4.6 | WP_034992543.1 or WP_034997197.1 | -
Nucleoside triphosphate pyrophosphorylase (dttp) | DTTP + H2O -> DTMP + H+ + Diphosphate | cytosol | 3.6.1.19 | WP_034994912.1 | -